Organism: Ahrensia marina. Proteins placed by automatic annotation (unreviewed entries).

Sub-pathway: sulfite from sulfate
Step 1 of 3: sulfate adenylyltransferase (EC 2.7.7.4). Genes: cysD (SU32_16710, A0A0N0E6E6)
  sulfate + ATP + H(+) = adenosine 5'-phosphosulfate + diphosphate [RHEA:18133]
Step 1 of 3: sulfate adenylyltransferase (EC 2.7.7.4); adenylyl-sulfate kinase (EC 2.7.1.25). Genes: cysN (SU32_16705, A0A0N0E6D9)
  sulfate + ATP + H(+) = adenosine 5'-phosphosulfate + diphosphate [RHEA:18133]
  adenosine 5'-phosphosulfate + ATP = 3'-phosphoadenylyl sulfate + ADP + H(+) [RHEA:24152]

Pathway: hydrogen sulfide biosynthesis (sulfur metabolism) in Ahrensia marina.
